Arginine biosynthesis in Fischerella NIES-3754

Genome GCF_001548455.1 (Cyanobacteriota); 11 of 12 orthologous groups present.

- ArgA, N-acetylglutamate synthase (COG1246; EC 2.3.1.1): FIS3754_RS06795 (WP_062245424.1, 152 aa), FIS3754_RS07160 (WP_062245583.1, 153 aa), FIS3754_RS19965 (WP_062249215.1, 170 aa)
- ArgJ, Glutamate N-acetyltransferase (ornithine transacetylase) (COG1364; EC 2.3.1.1;EC 2.3.1.35): FIS3754_RS11805 (WP_062246996.1, 413 aa)
- ArgB, N-acetylglutamate kinase (COG0548; EC 2.7.2.8): FIS3754_RS16120 (WP_178379524.1, 298 aa)
- ArgC, N-acetyl-gamma-glutamylphosphate reductase (COG0002; EC 1.2.1.38): FIS3754_RS09440 (WP_009454279.1, 352 aa)
- ArgD, Acetylornithine aminotransferase (COG0160; EC 2.6.1.11): FIS3754_RS11755 (WP_062246976.1, 433 aa)
- ArgD, Acetylornithine aminotransferase (COG4992; EC 2.6.1.11;EC 2.6.1.17): FIS3754_RS09830 (WP_062246389.1, 428 aa), FIS3754_RS22565 (WP_257999443.1, 208 aa)
- CarA, Carbamoylphosphate synthase small subunit (COG0505; EC 6.3.5.5): FIS3754_RS09765 (WP_062246364.1, 392 aa)
- CarB, Carbamoylphosphate synthase large subunit (COG0458; EC 6.3.5.5): FIS3754_RS18155 (WP_062248624.1, 1099 aa)
- ArgF, Ornithine carbamoyltransferase (COG0078; EC 2.1.3.3): FIS3754_RS13785 (WP_062247375.1, 308 aa)
- ArgG, Argininosuccinate synthase (COG0137; EC 6.3.4.5): FIS3754_RS13830 (WP_062247393.1, 400 aa)
- ArgH, Argininosuccinate lyase (COG0165; EC 4.3.2.1): FIS3754_RS00765 (WP_062242913.1, 466 aa)
Not found in this genome: ArgE (COG0624)
